Clusters of the STRING functional association network
Organism: Malassezia sympodialis ATCC 42132

Sulfate transport, and Glycosyltransferase 2-like: MSYG_1041, MSYG_1516, MSYG_1283, MSYG_1812, MSY001_0239
aspartyl-tRNA aminoacylation, and glutamyl-tRNA(Gln) amidotransferase complex: MSYG_3627, MSYG_4003, MSYG_4335, DPS1, MSY001_3099
tRNA wobble uridine modification, and DUS-like, FMN-binding domain: MSYG_0104, MSYG_0269, NCS6, MSYG_0696, MSYG_1036, MSYG_1644, MSYG_1750, MSYG_1991, MSYG_2357, MSYG_2313, MSYG_2600, MSYG_2536, ELP3, MSYG_3089, MSYG_3115, MSYG_3819, MSYG_4035, MSYG_4036, MSYG_4038, TSR3
Mixed, incl. Elongator holoenzyme complex, and eRF1 methyltransferase complex: MSYG_0104, NCS6, MSYG_0696, MSYG_1036, MSYG_1644, MSYG_1750, MSYG_1991, MSYG_2313, MSYG_2600, ELP3, MSYG_3115, MSYG_4038
Elongator holoenzyme complex: MSYG_1750, MSYG_2600, ELP3, MSYG_3115, MSYG_4038
DUS-like, FMN-binding domain, and Enzyme-directed rRNA pseudouridine synthesis: MSYG_0269, MSYG_2357, MSYG_2536, MSYG_3819, TSR3
Mixed, incl. GTP1/OBG, conserved site, and Kelch motif: RBG1, MSYG_4491, RBG2, MSY001_0175, MSY001_2303, SFC1
Synthesis of diphthamide-EEF2: MSYG_1021, MSYG_1155, MSYG_1226, MSYG_3138, MSYG_3088, MSY001_1711
Mixed, incl. PAP/25A-associated, and Termination of RNA polymerase II transcription, exosome-dependent: MSYG_1641, MSYG_1851, MSYG_1999, MSYG_2202, MSYG_2640, MSYG_2960, MSY001_0109, MSY001_3503
Mixed, incl. Zinc finger C2H2-type, and Transcription factor TFIIIC complex: MSYG_0261, MSYG_0378, MSYG_0648, MSYG_0627, MSYG_0659, MSYG_0748, MSYG_0908, MSYG_1092, MSYG_1703, MSYG_1704, MSYG_1545, MSYG_1705, MSYG_2067, MSYG_2041, MSYG_2148, MSYG_2177, MSYG_2121, MSYG_2352, MSYG_2271, MSYG_2316, MSYG_2809, MSYG_3149, MSYG_3304, MSYG_3336, MSYG_3440, MCM1, MSYG_3610, MSYG_4095, MSYG_4137, MSYG_4381, MSYG_4332, MSY001_0544, MSY001_0957, MSY001_0985, MSY001_1923, MSY001_2062, MSY001_1929, MSY001_2707, MSY001_3247
Mixed, incl. Zinc finger C2H2-type, and Transcription factor TFIIIC complex: MSYG_0261, MSYG_0378, MSYG_0648, MSYG_0627, MSYG_0659, MSYG_0748, MSYG_0908, MSYG_1092, MSYG_1703, MSYG_1704, MSYG_1545, MSYG_1705, MSYG_2067, MSYG_2041, MSYG_2148, MSYG_2177, MSYG_2121, MSYG_2352, MSYG_2271, MSYG_2316, MSYG_2809, MSYG_3149, MSYG_3304, MSYG_3336, MSYG_4095, MSYG_4381, MSYG_4332, MSY001_0544, MSY001_0957, MSY001_0985, MSY001_1923, MSY001_2062
Mixed, incl. Transcription factor TFIIIC complex, and Zinc finger C2H2 superfamily: MSYG_0261, MSYG_0378, MSYG_0648, MSYG_0659, MSYG_0748, MSYG_0908, MSYG_1092, MSYG_1703, MSYG_1704, MSYG_1545, MSYG_1705, MSYG_2067, MSYG_2041, MSYG_2148, MSYG_2177, MSYG_2271, MSYG_2316, MSYG_2809, MSYG_3149, MSYG_3336, MSYG_4095, MSY001_0544, MSY001_0957, MSY001_0985, MSY001_2062
Spliceosomal snRNP complex, and SLBP independent Processing of Histone Pre-mRNAs: MSYG_0232, MSYG_0265, MSYG_0343, MSYG_0365, MSYG_1098, MSYG_1096, MSYG_1227, DIB1, MSYG_1407, MSYG_1772, SMX3, MSYG_2274, LSM8, PRP8, MSYG_3309, RDS3, MSYG_3780, MSYG_3926, MSYG_4201, MSYG_4279, MSY001_0043, MSY001_0053, MSY001_0152, PRP43, MSY001_1229, MSY001_1356, MSY001_1137, MSY001_1636, MSY001_1877, MSY001_1768, MSY001_2287, MSY001_2149, SMD2, MSY001_2635, MSY001_2602, MSY001_3182, MSY001_2941, MSY001_1100, MSY001_1529, MSY001_2429
Spliceosomal snRNP complex: MSYG_0232, MSYG_0265, MSYG_0343, MSYG_0365, MSYG_1098, MSYG_1227, DIB1, MSYG_1407, MSYG_1772, SMX3, MSYG_2274, LSM8, PRP8, MSYG_3309, RDS3, MSYG_3926, MSYG_4279, MSY001_0043, MSY001_0053, MSY001_0152, MSY001_1229, MSY001_1356, MSY001_1137, MSY001_1636, MSY001_1877, MSY001_1768, MSY001_2287, MSY001_2149, SMD2, MSY001_2635, MSY001_3182, MSY001_2941, MSY001_1100, MSY001_1529, MSY001_2429
U2 snRNP, and Commitment complex: MSYG_0265, MSYG_1098, MSYG_1407, MSYG_1772, SMX3, MSYG_2274, MSYG_3309, RDS3, MSYG_3926, MSYG_4279, MSY001_0043, MSY001_0053, MSY001_1137, MSY001_1636, MSY001_1877, MSY001_2149, SMD2, MSY001_2635, MSY001_3182, MSY001_2429
Mixed, incl. Transcription factor TFIIIC complex, and Zinc finger C2H2 superfamily: MSYG_0378, MSYG_0648, MSYG_0908, MSYG_1092, MSYG_1703, MSYG_1704, MSYG_1705, MSYG_2067, MSYG_2041, MSYG_2148, MSYG_2177, MSYG_2271, MSYG_2809, MSYG_3149, MSYG_3336, MSYG_4095, MSY001_0544, MSY001_2062
U2 snRNP: MSYG_1098, MSYG_3309, RDS3, MSYG_4279, MSY001_0043, MSY001_0053, MSY001_1137, MSY001_1636, MSY001_1877, MSY001_3182, MSY001_2429
U2 snRNP: MSYG_1098, MSY001_0043, MSY001_1137, MSY001_1636, MSY001_1877
Transcription factor TFIIIC complex, and Zinc finger C2H2 superfamily: MSYG_0648, MSYG_1703, MSYG_1704, MSYG_1705, MSYG_2067, MSYG_2041, MSYG_2148, MSYG_2177, MSYG_2271, MSY001_2062
SLBP independent Processing of Histone Pre-mRNAs, and Like-Sm (LSM) domain containing protein, LSm4/SmD1/SmD3: MSYG_1772, SMX3, MSYG_2274, MSY001_2149, SMD2, MSY001_2635
Transcription factor TFIIIC complex: MSYG_1704, MSYG_2067, MSYG_2041, MSYG_2271, MSY001_2062
U4/U6 x U5 tri-snRNP complex: MSYG_0232, MSYG_1227, DIB1, LSM8, PRP8, MSY001_0152, MSY001_1229, MSY001_1356, MSY001_2287, MSY001_2941, MSY001_1100, MSY001_1529
Mixed, incl. U5 snRNA binding, and Sec63 domain: MSYG_1227, DIB1, PRP8, MSY001_0152, MSY001_1356, MSY001_1529
U4/U6 x U5 tri-snRNP complex: MSYG_0232, LSM8, MSY001_1229, MSY001_2287, MSY001_1100
Mixed, incl. Alternative mRNA splicing, via spliceosome, and Spliceosomal complex disassembly: MSYG_1096, MSYG_3780, MSYG_4201, PRP43, MSY001_2602
Prp19 complex, and mRNA Splicing - Major Pathway: MSYG_0203, MSYG_0180, MSYG_0256, MSYG_0275, MSYG_0860, MSYG_0878, MSYG_0835, MSYG_1217, MSYG_1330, MSYG_1213, BUD31, MSYG_2408, MSYG_2524, MSYG_3228, MSYG_3221, MSYG_3315, MSYG_3396, MSYG_3622, MSYG_4207, MSYG_4123, MSYG_4307, MSYG_4304, MSYG_4338, MSYG_4352, MSYG_4499, MSYG_4409, MSY001_0106, MSY001_0622, MSY001_0658, MSY001_0832, PRP2, MSY001_2542
Prp19 complex, and mRNA Splicing - Major Pathway: MSYG_0203, MSYG_0180, MSYG_0256, MSYG_0275, MSYG_0860, MSYG_0835, MSYG_1217, BUD31, MSYG_2408, MSYG_2524, MSYG_3228, MSYG_3221, MSYG_3315, MSYG_3396, MSYG_4207, MSYG_4307, MSYG_4304, MSYG_4338, MSYG_4352, MSYG_4499, MSY001_0106, MSY001_0622, MSY001_0658, MSY001_0832, PRP2, MSY001_2542
Mixed, incl. Prp19 complex, and Generation of catalytic spliceosome for second transesterification step: MSYG_0203, MSYG_0180, MSYG_0256, MSYG_0275, MSYG_0860, MSYG_0835, MSYG_1217, BUD31, MSYG_2408, MSYG_3228, MSYG_3221, MSYG_3396, MSYG_4307, MSYG_4304, MSYG_4338, MSYG_4352, MSY001_0106, MSY001_0622, MSY001_0658, MSY001_0832
Mixed, incl. Generation of catalytic spliceosome for second transesterification step, and pre-mRNA binding: MSYG_0256, MSYG_0275, MSYG_3228, MSYG_3221, MSYG_4307, MSYG_4304, MSYG_4338, MSY001_0106, MSY001_0622, MSY001_0658, MSY001_0832
Generation of catalytic spliceosome for second transesterification step, and pre-mRNA 3-splice site binding: MSYG_0275, MSYG_3228, MSYG_4307, MSYG_4304, MSY001_0622
Catalytic step 1 spliceosome, and Post-spliceosomal complex: MSYG_0860, MSYG_0835, MSYG_1217, BUD31, MSYG_4352
Mixed, incl. RES complex, and snoRNA splicing: MSYG_2524, MSYG_3315, MSYG_4207, MSYG_4499, PRP2, MSY001_2542
Prp19 complex, and Protein domain specific binding: MSYG_0878, MSYG_1330, MSYG_1213, MSYG_3622, MSYG_4123
Mixed, incl. FF domain, and Matrin/U1-C-like, C2H2-type zinc finger: MSYG_0135, MSYG_2623, MSYG_3776, HUB1, MSY001_2581
Mixed, incl. Cyclophilin-type peptidyl-prolyl cis-trans isomerase, cyclophilin A-like, and Negative regulation of protein kinase activity: MSYG_1058, MSYG_1234, MSYG_1307, MSYG_2742, MSYG_3936, MSYG_3961, MSYG_4004, MSY001_2215
Regulation of mRNA processing, and mRNA splice site selection: MSYG_0287, MSYG_0637, MSYG_0827, MSYG_0863, MSYG_2380, MSYG_3111, MSYG_4367, MSYG_4492, MSY001_0326, MSY001_1935
DEx/H-box helicases activate type I IFN and inflammatory cytokines production, and Regulation of mRNA splicing, via spliceosome: MSYG_0287, MSYG_0637, MSYG_3111, MSYG_4367, MSYG_4492
mRNA splice site selection, and FF domain: MSYG_0827, MSYG_0863, MSYG_2380, MSY001_0326, MSY001_1935
Mixed, incl. RNA Polymerase II Transcription Termination, and Exon-exon junction complex: MSYG_0933, MSYG_1148, MSYG_1262, MSYG_1473, MSYG_1730, MSYG_2381, MSYG_2349, MSYG_2531, MSYG_2940, MSYG_2939, MSYG_3109, MSYG_3104, MSYG_3294, MSYG_3417, FAL1, MSYG_4152, MSYG_4303, MSYG_4375, NAM7, MSY001_1119, MSY001_1201, MSY001_1660, MSY001_2545, SUB2, MSY001_2643, MSY001_3420
Mixed, incl. mRNA export from nucleus, and Exon-exon junction complex: MSYG_0933, MSYG_1148, MSYG_1262, MSYG_1473, MSYG_1730, MSYG_2349, MSYG_2531, MSYG_2940, MSYG_2939, MSYG_3109, MSYG_3294, MSYG_3417, FAL1, MSYG_4152, MSYG_4303, MSYG_4375, NAM7, MSY001_1660, SUB2, MSY001_3420
